# Folate transport and metabolism - Leishmania braziliensis
KEGG pathway lbz04981
Organism: Leishmania braziliensis (Eukaryotes > Protists > Euglenozoa > Kinetoplasts)
The steps and any description are KEGG's general ones. This genome's genes are matched to them by orthology.
Class: Organismal Systems > Digestive system

[Genes]
- FTHS (LBRM_30_2550): formate--tetrahydrofolate ligase [K00288; EC 1.5.1.5, 3.5.4.9, 6.3.4.3]
- LBRM_35_3110: putative ATP-binding cassette protein [K05681]
- FPGS (LBRM_35_2820): folylpolyglutamate synthetase [K01930; EC 6.3.2.17]
- SHMT-S (LBRM_14_1490): serine hydroxymethyltranferase (SHMT-S) [K00600; EC 2.1.2.1]
- SHMT-L (LBRM_28_2560): serine hydroxymethyltransferase (SHMT-L) [K00600; EC 2.1.2.1]
- LBRM_35_6610: putative homocysteine S-methyltransferase [K00547; EC 2.1.1.10]
- LBRM_07_0090: putative cobalamin-dependent methionine synthase [K00548; EC 2.1.1.13]
